A KEGG organism pathway
Organism: Edwardsiella anguillarum (Prokaryotes > Bacteria > Enterobacteria > Edwardsiella)
Derived from the reference map by orthology, which does not show that the pathway is active here.

Reaction sequence 1 (genes listed for only part of it)
(1) Sulfur-carrier protein => Adenylyl-[sulfur-carrier protein]. Sulfur-carrier protein + ATP <=> Adenylyl-[sulfur-carrier protein] + Diphosphate (R07459, EC 2.7.7.73). Catalysed by sulfur carrier protein ThiS adenylyltransferase: thiF (ETEE_2783).
(2) Adenylyl-[sulfur-carrier protein] => Thiocarboxy-[sulfur-carrier protein]. [Enzyme]-S-sulfanylcysteine + Adenylyl-[sulfur-carrier protein] + Reduced acceptor <=> AMP + Thiocarboxy-[sulfur-carrier protein] + [Enzyme]-cysteine + Acceptor (R07461, EC 2.8.1.4). Catalysed by tRNA uracil 4-sulfurtransferase: thiI (ETEE_2910).
(3) New starting compound: L-Tyrosine => Iminoglycine. L-Tyrosine + S-Adenosyl-L-methionine + Reduced acceptor <=> Iminoglycine + 4-Cresol + 5'-Deoxyadenosine + L-Methionine + Acceptor (R10246, EC 4.1.99.19). Catalysed by 2-iminoacetate synthase: thiH (ETEE_2786).
(4) 1-Deoxy-D-xylulose 5-phosphate + Iminoglycine + Thiocarboxy-[sulfur-carrier protein] => 2-[(2R,5Z)-2-Carboxy-4-methylthiazol-5(2H)-ylidene]ethyl phosphate. 1-Deoxy-D-xylulose 5-phosphate + Iminoglycine + Thiocarboxy-[sulfur-carrier protein] <=> 2-[(2R,5Z)-2-Carboxy-4-methylthiazol-5(2H)-ylidene]ethyl phosphate + Sulfur-carrier protein + 2 H2O (R10247, EC 2.8.1.10). Catalysed by thiazole synthase: thiG (ETEE_2785).
(5) 2-[(2R,5Z)-2-Carboxy-4-methylthiazol-5(2H)-ylidene]ethyl phosphate => 2-(2-Carboxy-4-methylthiazol-5-yl)ethyl phosphate. Reaction R09977. No gene is listed for this step.
(6) New starting compound: Aminoimidazole ribotide => 4-Amino-2-methyl-5-(phosphooxymethyl)pyrimidine. Aminoimidazole ribotide + S-Adenosyl-L-methionine <=> 4-Amino-2-methyl-5-(phosphooxymethyl)pyrimidine + 5'-Deoxyadenosine + L-Methionine + Formate + CO (R03472, EC 4.1.99.17). Catalysed by phosphomethylpyrimidine synthase: thiC (ETEE_1936).
(7) 4-Amino-2-methyl-5-(phosphooxymethyl)pyrimidine => 4-Amino-5-hydroxymethyl-2-methylpyrimidine diphosphate. ATP + 4-Amino-2-methyl-5-(phosphooxymethyl)pyrimidine <=> ADP + 4-Amino-5-hydroxymethyl-2-methylpyrimidine diphosphate (R04509, EC 2.7.4.7). Catalysed by hydroxymethylpyrimidine/phosphomethylpyrimidine kinase: thiD (ETEE_2999).
(8) 4-Amino-5-hydroxymethyl-2-methylpyrimidine diphosphate + 2-(2-Carboxy-4-methylthiazol-5-yl)ethyl phosphate => Thiamin monophosphate. 4-Amino-5-hydroxymethyl-2-methylpyrimidine diphosphate + 2-(2-Carboxy-4-methylthiazol-5-yl)ethyl phosphate <=> Thiamin monophosphate + Diphosphate + CO2 (R10712, EC 2.5.1.3). Catalysed by thiamine-phosphate pyrophosphorylase: thiE (ETEE_2782).
(9) Thiamin monophosphate => Thiamin diphosphate. ATP + Thiamin monophosphate <=> ADP + Thiamin diphosphate (R00617, EC 2.7.4.16). Catalysed by thiamine-monophosphate kinase: thiL (ETEE_2905).

Reaction sequence 2
(1) 5-(2-Hydroxyethyl)-4-methylthiazole => 4-Methyl-5-(2-phosphooxyethyl)thiazole. ATP + 5-(2-Hydroxyethyl)-4-methylthiazole <=> ADP + 4-Methyl-5-(2-phosphooxyethyl)thiazole (R04448, EC 2.7.1.50). Catalysed by hydroxyethylthiazole kinase: thiM (ETEE_2998).
(2) New starting compound: 4-Amino-5-hydroxymethyl-2-methylpyrimidine => 4-Amino-2-methyl-5-(phosphooxymethyl)pyrimidine. ATP + 4-Amino-5-hydroxymethyl-2-methylpyrimidine <=> ADP + 4-Amino-2-methyl-5-(phosphooxymethyl)pyrimidine (R03471, EC 2.7.1.49). Catalysed by hydroxymethylpyrimidine/phosphomethylpyrimidine kinase: thiD.
(3) 4-Amino-2-methyl-5-(phosphooxymethyl)pyrimidine => 4-Amino-5-hydroxymethyl-2-methylpyrimidine diphosphate. Reaction R04509 (thiD), as in step 7 of reaction sequence 1.
(4) 4-Amino-5-hydroxymethyl-2-methylpyrimidine diphosphate + 4-Methyl-5-(2-phosphooxyethyl)thiazole => Thiamin monophosphate. 4-Amino-5-hydroxymethyl-2-methylpyrimidine diphosphate + 4-Methyl-5-(2-phosphooxyethyl)thiazole <=> Diphosphate + Thiamin monophosphate (R03223, EC 2.5.1.3). Catalysed by thiamine-phosphate pyrophosphorylase: thiE.

Further reactions
- Thiamin monophosphate => Thiamine. Thiamin monophosphate + H2O <=> Thiamine + Orthophosphate (R02135, EC 3.1.3.1, 3.1.3.100). Catalysed by alkaline phosphatase: phoA (ETEE_1111); ribosome biogenesis GTPase / thiamine phosphate phosphatase: engC (ETEE_2099).
- Thiamin diphosphate => Thiamin monophosphate. Thiamin diphosphate + H2O <=> Thiamin monophosphate + Orthophosphate (R00615, EC 3.6.1.-). Catalysed by ribosome biogenesis GTPase / thiamine phosphate phosphatase: engC.
- Thiamin diphosphate => Thiamin triphosphate. Thiamin diphosphate + ADP <=> Thiamin triphosphate + AMP (R11319, EC 2.7.4.3). Catalysed by adenylate kinase: adk (ETEE_2969).
- Thiamine => Thiamin monophosphate. ATP + Thiamine <=> ADP + Thiamin monophosphate (R02134, EC 2.7.1.89). Catalysed by thiamine kinase: thiK (ETEE_3932).
- D-Glyceraldehyde 3-phosphate + Pyruvate => 1-Deoxy-D-xylulose 5-phosphate. Pyruvate + D-Glyceraldehyde 3-phosphate <=> 1-Deoxy-D-xylulose 5-phosphate + CO2 (R05636, EC 2.2.1.7). Catalysed by 1-deoxy-D-xylulose-5-phosphate synthase: dxs (ETEE_2907).
- [Enzyme]-cysteine + L-Cysteine => [Enzyme]-S-sulfanylcysteine. [Enzyme]-cysteine + L-Cysteine <=> [Enzyme]-S-sulfanylcysteine + L-Alanine (R07460, EC 2.8.1.7). Catalysed by cysteine desulfurase: iscS (ETEE_1035).

The pathway described above: Thiamine metabolism - Edwardsiella anguillarum
KEGG pathway ete00730
Class: Metabolism > Metabolism of cofactors and vitamins

Modules complete in this genome
- Thiamine biosynthesis, prokaryotes, AIR (+ DXP/tyrosine) => TMP/TPP (M00127)
- Thiamine salvage pathway, HMP/HET => TMP (M00899)
